# Nitrotoluene degradation - Shewanella chilikensis
KEGG pathway schk00633
Organism: Shewanella chilikensis (Prokaryotes > Bacteria > other Gammaproteobacteria > Shewanella)
Derived from the reference map by orthology, which does not show that the pathway is active here.
Class: Metabolism > Xenobiotics biodegradation and metabolism

Reactions
Trinitrotoluene => 4-Hydroxylamino-2,6-dinitrotoluene. Trinitrotoluene + 2 NADPH + 2 H+ <=> 4-Hydroxylamino-2,6-dinitrotoluene + 2 NADP+ + H2O (R08014, EC 1.-.-.-). Catalysed by nitroreductase / dihydropteridine reductase: nfsB (GII14_04250); N-ethylmaleimide reductase: GII14_05990, GII14_06025, GII14_14900.
2,4-Diamino-6-nitrotoluene <=> 2,4-Diamino-6-hydroxylaminotoluene (R08034, EC 1.2.7.4). Catalysed by anaerobic carbon-monoxide dehydrogenase iron sulfur subunit: GII14_05595; anaerobic carbon-monoxide dehydrogenase catalytic subunit: cooS (GII14_05600).
Trinitrotoluene => 4-Hydroxylamino-2,6-dinitrotoluene. Trinitrotoluene + 2 NADH + 2 H+ <=> 4-Hydroxylamino-2,6-dinitrotoluene + 2 NAD+ + H2O (R08017, EC 1.-.-.-). Catalysed by nitroreductase / dihydropteridine reductase: nfsB; N-ethylmaleimide reductase: GII14_05990, GII14_06025, GII14_14900.
Trinitrotoluene => 2-Hydroxylamino-4,6-dinitrotoluene. Trinitrotoluene + 2 NADH + 2 H+ <=> 2-Hydroxylamino-4,6-dinitrotoluene + 2 NAD+ + H2O (R08042, EC 1.-.-.-). Catalysed by nitroreductase / dihydropteridine reductase: nfsB; N-ethylmaleimide reductase: GII14_05990, GII14_06025, GII14_14900.
